# External stimuli response > pathogen > defense mechanisms > WRKY33-dependent plant immunity

Organism: Setaria viridis
Source: MapMan bin assignment (PLAZA 5.0)

External stimuli response > pathogen > defense mechanisms > WRKY33-dependent plant immunity > transcription factor (WRKY33) (3):
- LOC117847284 (WRKY transcription factor WRKY24)
- LOC117850812 (probable WRKY transcription factor 26)
- LOC117855170 (WRKY transcription factor WRKY24)

External stimuli response > pathogen > defense mechanisms > WRKY33-dependent plant immunity > WRKY33-activating protein (SIB) (3):
- LOC117849883 (uncharacterized LOC117849883)
- LOC117839462 (uncharacterized LOC117839462)
- LOC117856754 (uncharacterized LOC117856754)

Identifier: 26.9.3.3
Parent bin: External stimuli response > pathogen > defense mechanisms
Child terms with annotated genes: External stimuli response > pathogen > defense mechanisms > WRKY33-dependent plant immunity > transcription factor (WRKY33) (3); External stimuli response > pathogen > defense mechanisms > WRKY33-dependent plant immunity > WRKY33-activating protein (SIB) (3)
